Pathway: Inositol phosphate metabolism - Pseudoxanthomonas suwonensis 11-1
KEGG pathway psu00562
Organism: Pseudoxanthomonas suwonensis 11-1 (Prokaryotes > Bacteria > other Gammaproteobacteria > Pseudoxanthomonas)
The steps and any description are KEGG's general ones. This genome's genes are matched to them by orthology.
Class: Metabolism > Carbohydrate metabolism

[Reactions]
- 1D-myo-Inositol 3-phosphate => myo-Inositol. 1D-myo-Inositol 3-phosphate + H2O <=> myo-Inositol + Orthophosphate (R01187, EC 3.1.3.25). Catalysed by myo-inositol-1(or 4)-monophosphatase: Psesu_1867.
- Inositol 1-phosphate => myo-Inositol. Inositol 1-phosphate + H2O <=> myo-Inositol + Orthophosphate (R01185, EC 3.1.3.25). Catalysed by myo-inositol-1(or 4)-monophosphatase: Psesu_1867.
- 3-Oxopropanoate => Acetyl-CoA. 3-Oxopropanoate + CoA + NAD+ <=> Acetyl-CoA + CO2 + NADH + H+ (R00705, EC 1.2.1.18, 1.2.1.27). Catalysed by malonate-semialdehyde dehydrogenase (acetylating) / methylmalonate-semialdehyde dehydrogenase: Psesu_2114.
- 3-Oxopropanoate => Acetyl-CoA. 3-Oxopropanoate + CoA + NADP+ <=> Acetyl-CoA + CO2 + NADPH + H+ (R00706, EC 1.2.1.18). Catalysed by malonate-semialdehyde dehydrogenase (acetylating) / methylmalonate-semialdehyde dehydrogenase: Psesu_2114.
- Glycerone phosphate => D-Glyceraldehyde 3-phosphate. D-Glyceraldehyde 3-phosphate <=> Glycerone phosphate (R01015, EC 5.3.1.1). Catalysed by triosephosphate isomerase (TIM): Psesu_1847.
- myo-Inositol 4-phosphate => myo-Inositol. myo-Inositol 4-phosphate + H2O <=> myo-Inositol + Orthophosphate (R01186, EC 3.1.3.25). Catalysed by myo-inositol-1(or 4)-monophosphatase: Psesu_1867.
- Phytic acid => D-myo-Inositol 1,2,4,5,6-pentakisphosphate. Phytic acid + H2O <=> D-myo-Inositol 1,2,4,5,6-pentakisphosphate + Orthophosphate (R03371, EC 3.1.3.8). Catalysed by 3-phytase: Psesu_1201.
